A KEGG organism pathway
Organism: Leucobacter allii (Prokaryotes > Bacteria > Actinomycetota > Leucobacter)
Genes are placed on KEGG's reference pathway by orthology. The organism may not use every step.

## Interactions and regulation (reference wiring, genes placed by orthology)
* Key: -> activation, -| inhibition, => induced expression, =| repressed expression, --- binding, -+- dissociation, ..> indirect effect, -/- lost interaction, ... state change.
* Orthophosphate is linked to the complex of pstB + pstA + pstC + pstS (relation type not given)
* Orthophosphoric monoester is linked to the complex of phnC/MUN78_01055 [phnC]/MUN78_15295 [phnC] + phnE/MUN78_14375 [phnE] + phnD/MUN78_14385 [phnD] (relation type not given)
* Lipopolysaccharide is linked to MUN78_02280 [wzm] (relation type not given)
* Alkanesulfonate is linked to the complex of MUN78_09275 [ssuB]/MUN78_15075 [ssuB] + MUN78_09285 [ssuC]/MUN78_15080 [ssuC] + MUN78_09280 [ssuA]/MUN78_15085 [ssuA] (relation type not given)
* Spermidine/Putrescine is linked to the complex of MUN78_03505 [potA]/MUN78_04820 [potA]/MUN78_05570 [potA] + MUN78_04825 [potB]/MUN78_05575 [potB] + MUN78_04830 [potC]/MUN78_05580 [potC] + MUN78_04775 [potD] group (MUN78_04775 [potD], MUN78_04815 [potD], MUN78_05585 [potD], MUN78_11590 [potD]) (relation type not given)
* Thiamine is linked to the complex of MUN78_04020 [thiP] + MUN78_04015 [thiB] (relation type not given)
* Fe3+ is linked to the complex of MUN78_15775 [afuC] + MUN78_15810 [afuB] + MUN78_15800 [afuA] (relation type not given)
* Molybdate is linked to the complex of MUN78_04720 [modB] + modA (relation type not given)
* L-Cystine is linked to MUN78_09390 [tcyB] (relation type not given)
* L-Glutamate is linked to the complex of MUN78_14890 [gluA] + MUN78_14875 [gluD] + MUN78_14880 [gluC] + MUN78_14885 [gluB] (relation type not given)
* Maltose/Maltodextrin is linked to MUN78_13275 [msmX] (relation type not given)
* Betaine/Choline/L-Proline is linked to the complex of MUN78_06710 [proV] + MUN78_06715 [proW] + MUN78_06720 [proX]/MUN78_06725 [proX] (relation type not given)
* Betaine/Choline/L-Proline is linked to the complex of MUN78_03550 [opuA] + MUN78_03555 [opuBD]/MUN78_03560 [opuBD] + MUN78_03565 [opuC] (relation type not given)
* Galactose oligosaccharide/Cyclomaltodextrin/Maltodextrin is linked to MUN78_13275 [msmX] (relation type not given)
* L-Valine/L-Leucine/L-Isoleucine is linked to the complex of MUN78_00720 [livF] group (MUN78_00720 [livF], MUN78_01295 [livF], MUN78_01485 [livF], MUN78_09655 [livF], MUN78_13345 [livF], MUN78_13705 [livF]) + MUN78_01480 [livG] group (MUN78_01480 [livG], MUN78_09650 [livG], MUN78_13710 [livG], MUN78_00715 [livG], MUN78_01300 [livG], MUN78_13350 [livG]) + MUN78_13355 [livH] group (MUN78_13355 [livH], MUN78_00730 [livM], MUN78_01285 [livM], MUN78_01480 [livG], MUN78_09650 [livG], MUN78_13710 [livG]) + MUN78_00725 [livH] group (MUN78_00725 [livH], MUN78_01290 [livH], MUN78_01475 [livH], MUN78_09645 [livH], MUN78_13355 [livH], MUN78_13715 [livH]) + MUN78_00735 [livK] group (MUN78_00735 [livK], MUN78_01305 [livK], MUN78_01470 [livK], MUN78_09640 [livK], MUN78_13360 [livK], MUN78_13720 [livK]) (relation type not given)
* Melibiose/Raffinose/Isomaltotriose is linked to MUN78_13275 [msmX] (relation type not given)
* Mannitol/D-Sorbitol is linked to MUN78_13275 [msmX] (relation type not given)
* D-Methionine is linked to the complex of MUN78_04040 [metN]/MUN78_07390 [metN] + MUN78_04035 [metI]/MUN78_07385 [metI] + MUN78_04030 [metQ]/MUN78_07395 [metQ] (relation type not given)
* Sucrose/Maltose/alpha,alpha-Trehalose is linked to MUN78_13275 [msmX] (relation type not given)
* Oligopeptide is linked to the complex of MUN78_10895 [oppF] group (MUN78_10895 [oppF], MUN78_00510 [oppF], MUN78_12885 [oppF], MUN78_14470 [oppF]) + MUN78_10895 [oppF]/MUN78_15190 [oppD] + MUN78_10900 [oppC] + MUN78_10905 [oppB] + MUN78_10910 [oppA] (relation type not given)
* Glutathione is linked to MUN78_00500 [gsiD] (relation type not given)
* Cellobiose is linked to MUN78_13275 [msmX] (relation type not given)
* alpha-1,5-L-Arabinobiose/alpha-1,5-L-Arabinotriose/alpha-1,5-L-Arabinotetraose is linked to MUN78_13275 [msmX] (relation type not given)
* Chitobiose is linked to MUN78_13275 [msmX] (relation type not given)
* Manganese is linked to the complex of MUN78_06150 [mntA] + MUN78_06145 [mntB] + MUN78_06155 [mntC] (relation type not given)
* Coelichelin/Fe-enterobactin is linked to the complex of fepB/MUN78_12680 [fagD] + MUN78_08890 [fepD]/MUN78_12675 [fepD] + MUN78_08880 [fepC] + MUN78_08885 [fepG]/MUN78_12670 [fepG] (relation type not given)
* D-Glucose/D-Mannose is linked to MUN78_13275 [msmX] (relation type not given)
* Adenosine/Inosine/Uridine is linked to the complex of MUN78_08715 [bmpA]/MUN78_11140 [bmpA] + MUN78_08700 [nupC]/MUN78_11155 [nupC] + MUN78_08710 [nupA]/MUN78_11145 [nupA] + MUN78_08705 [nupB]/MUN78_11150 [nupB] (relation type not given)
* AI-2/D-Ribose/D-Xylose is linked to the complex of MUN78_00675 [rbsA] group (MUN78_00675 [rbsA], MUN78_01220 [rbsA], MUN78_01250 [rbsA], MUN78_03220 [rbsA], MUN78_04080 [rbsA], MUN78_09490 [rbsA], MUN78_10365 [rbsA], MUN78_11080 [rbsA], MUN78_14205 [rbsA], MUN78_14585 [rbsA]) + MUN78_00680 [rbsC] group (MUN78_00680 [rbsC], MUN78_01225 [rbsC], MUN78_01245 [rbsC], MUN78_03225 [rbsC], MUN78_03240 [rbsC], MUN78_04070 [rbsC], MUN78_04075 [rbsC], MUN78_09495 [rbsC], MUN78_10370 [rbsC], MUN78_11085 [rbsC], MUN78_14195 [rbsC], MUN78_14200 [rbsC], MUN78_14580 [rbsC]) + MUN78_00685 [rbsB] group (MUN78_00685 [rbsB], MUN78_01215 [rbsB], MUN78_01255 [rbsB], MUN78_03215 [rbsB], MUN78_03245 [rbsB], MUN78_04085 [rbsB], MUN78_09485 [rbsB], MUN78_10360 [rbsB], MUN78_11075 [rbsB], MUN78_14190 [rbsB], MUN78_14590 [rbsB]) (relation type not given)
* Biotin is linked to the complex of MUN78_16185 [bioN] + MUN78_16190 [bioM] + MUN78_16195 [bioY] (relation type not given)
* D-Rhamnose is linked to the complex of MUN78_03235 [rhaT]/MUN78_14155 [rhaT] + MUN78_14165 [rhaQ] + MUN78_14160 [rhaP] + rhaS (relation type not given)
* Biotin is linked to MUN78_16195 [bioY] (relation type not given)
* sn-Glycerol 3-phosphate is linked to the complex of MUN78_13250 [ugpE] + MUN78_13255 [ugpA] + MUN78_13270 [ugpB]/MUN78_13280 [ugpB] (relation type not given)

## Genes
* MUN78_09280: aliphatic sulfonate ABC transporter substrate-binding protein [K15553]
* MUN78_15085: ABC transporter substrate-binding protein [K15553]
* MUN78_09285: ABC transporter permease [K15554]
* MUN78_15080: ABC transporter permease [K15554]
* MUN78_09275: ABC transporter ATP-binding protein [K15555; EC 7.6.2.14]
* MUN78_15075: ABC transporter ATP-binding protein [K15555; EC 7.6.2.14]
* modA (MUN78_04725): molybdate ABC transporter substrate-binding protein [K02020]
* MUN78_04720: ABC transporter permease [K02018]
* MUN78_15800: extracellular solute-binding protein [K02012]
* MUN78_15810: iron ABC transporter permease [K02011]
* MUN78_15775: ABC transporter ATP-binding protein [K02010; EC 7.2.2.7]
* MUN78_04015: thiamine ABC transporter substrate-binding protein [K02064]
* MUN78_04020: iron ABC transporter permease [K02063]
* MUN78_04775: spermidine/putrescine ABC transporter substrate-binding protein [K11069]
* MUN78_04815: spermidine/putrescine ABC transporter substrate-binding protein [K11069]
* MUN78_05585: spermidine/putrescine ABC transporter substrate-binding protein [K11069]
* MUN78_11590: spermidine/putrescine ABC transporter substrate-binding protein [K11069]
* MUN78_04830: ABC transporter permease [K11070]
* MUN78_05580: ABC transporter permease [K11070]
* MUN78_04825: ABC transporter permease [K11071]
* MUN78_05575: ABC transporter permease [K11071]
* MUN78_03505: ABC transporter ATP-binding protein [K11072; EC 7.6.2.11]
* MUN78_04820: ABC transporter ATP-binding protein [K11072; EC 7.6.2.11]
* MUN78_05570: ABC transporter ATP-binding protein [K11072; EC 7.6.2.11]
* MUN78_06720: glycine betaine ABC transporter substrate-binding protein [K02002]
* MUN78_06725: glycine betaine ABC transporter substrate-binding protein [K02002]
* MUN78_06715: proline/glycine betaine ABC transporter permease [K02001]
* MUN78_06710: glycine betaine/L-proline ABC transporter ATP-binding protein [K02000; EC 7.6.2.9]
* MUN78_03565: ABC transporter substrate-binding protein [K05845]
* MUN78_03555: ABC transporter permease subunit [K05846]
* MUN78_03560: ABC transporter permease subunit [K05846]
* MUN78_03550: ATP-binding cassette domain-containing protein [K05847; EC 7.6.2.9]
* MUN78_13275: ABC transporter ATP-binding protein [K10112; EC 7.5.2.-]
* MUN78_07835: sugar-binding protein [K10546]
* MUN78_07845: sugar ABC transporter permease [K10547]
* MUN78_07840: ATP-binding cassette domain-containing protein [K10548; EC 7.5.2.-]
* MUN78_08715: BMP family ABC transporter substrate-binding protein [K07335]
* MUN78_11140: BMP family ABC transporter substrate-binding protein [K07335]
* MUN78_08705: ABC transporter permease [K23535]
* MUN78_11150: ABC transporter permease [K23535]
* MUN78_08700: ABC transporter permease [K23536]
* MUN78_11155: ABC transporter permease [K23536]
* MUN78_08710: ABC transporter ATP-binding protein [K23537]
* MUN78_11145: ABC transporter ATP-binding protein [K23537]
* MUN78_00685: sugar ABC transporter substrate-binding protein [K10439]
* MUN78_01215: sugar ABC transporter substrate-binding protein [K10439]
* MUN78_01255: substrate-binding domain-containing protein [K10439]
* MUN78_03215: substrate-binding domain-containing protein [K10439]
* MUN78_03245: substrate-binding domain-containing protein [K10439]
* MUN78_04085: substrate-binding domain-containing protein [K10439]
* MUN78_09485: sugar ABC transporter substrate-binding protein [K10439]
* MUN78_10360: substrate-binding domain-containing protein [K10439]
* MUN78_11075: sugar ABC transporter substrate-binding protein [K10439]
* MUN78_14190: sugar ABC transporter substrate-binding protein [K10439]
* MUN78_14590: substrate-binding domain-containing protein [K10439]
* MUN78_00680: ABC transporter permease [K10440]
* MUN78_01225: ABC transporter permease [K10440]
* MUN78_01245: ABC transporter permease [K10440]
* MUN78_03225: ribose ABC transporter permease [K10440]
* MUN78_03240: ABC transporter permease [K10440]
* MUN78_04070: ABC transporter permease [K10440]
* MUN78_04075: ABC transporter permease [K10440]
* MUN78_09495: ABC transporter permease [K10440]
* MUN78_10370: ABC transporter permease [K10440]
* MUN78_11085: ABC transporter permease [K10440]
* MUN78_14195: ABC transporter permease [K10440]
* MUN78_14200: ABC transporter permease [K10440]
* MUN78_14580: ABC transporter permease [K10440]
* MUN78_00675: sugar ABC transporter ATP-binding protein [K10441; EC 7.5.2.7]
* MUN78_01220: sugar ABC transporter ATP-binding protein [K10441; EC 7.5.2.7]
* MUN78_01250: sugar ABC transporter ATP-binding protein [K10441; EC 7.5.2.7]
* MUN78_03220: sugar ABC transporter ATP-binding protein [K10441; EC 7.5.2.7]
* MUN78_04080: sugar ABC transporter ATP-binding protein [K10441; EC 7.5.2.7]
* MUN78_09490: sugar ABC transporter ATP-binding protein [K10441; EC 7.5.2.7]
* MUN78_10365: ATP-binding cassette domain-containing protein [K10441; EC 7.5.2.7]
* MUN78_11080: sugar ABC transporter ATP-binding protein [K10441; EC 7.5.2.7]
* MUN78_14205: sugar ABC transporter ATP-binding protein [K10441; EC 7.5.2.7]
* MUN78_14585: sugar ABC transporter ATP-binding protein [K10441; EC 7.5.2.7]
* rhaS (MUN78_14170): rhamnose ABC transporter substrate-binding protein [K10559]
* MUN78_14160: ABC transporter permease [K10560]
* MUN78_14165: ABC transporter permease [K10561]
* MUN78_03235: sugar ABC transporter ATP-binding protein [K10562; EC 7.5.2.-]
* MUN78_14155: sugar ABC transporter ATP-binding protein [K10562; EC 7.5.2.-]
* MUN78_13270: extracellular solute-binding protein [K05813]
* MUN78_13280: extracellular solute-binding protein [K05813]
* MUN78_13255: sugar ABC transporter permease [K05814]
* MUN78_13250: carbohydrate ABC transporter permease [K05815]
* pstS (MUN78_11730): phosphate ABC transporter substrate-binding protein PstS [K02040]
* pstC (MUN78_11735): phosphate ABC transporter permease subunit PstC [K02037]
* pstA (MUN78_11740): phosphate ABC transporter permease PstA [K02038]
* pstB (MUN78_11745): phosphate ABC transporter ATP-binding protein PstB [K02036; EC 7.3.2.1]
* phnD (MUN78_01050): phosphate/phosphite/phosphonate ABC transporter substrate-binding protein [K02044]
* MUN78_14385: phosphate/phosphite/phosphonate ABC transporter substrate-binding protein [K02044]
* phnD (MUN78_15290): phosphate/phosphite/phosphonate ABC transporter substrate-binding protein [K02044]
* phnE (MUN78_01060): phosphonate ABC transporter, permease protein PhnE [K02042]
* MUN78_14375: ABC transporter permease subunit [K02042]
* phnE (MUN78_15300): phosphonate ABC transporter, permease protein PhnE [K02042]
* MUN78_01055: phosphonate ABC transporter ATP-binding protein [K02041; EC 7.3.2.2]
* phnC (MUN78_14380): phosphonate ABC transporter ATP-binding protein [K02041; EC 7.3.2.2]
* MUN78_15295: phosphonate ABC transporter ATP-binding protein [K02041; EC 7.3.2.2]
* MUN78_14885: glutamate ABC transporter substrate-binding protein [K10005]
* MUN78_14880: amino acid ABC transporter permease [K10006]
* MUN78_14875: ABC transporter permease subunit [K10007]
* MUN78_14890: amino acid ABC transporter ATP-binding protein [K10008; EC 7.4.2.1]
* MUN78_09390: amino acid ABC transporter permease [K10009]
* MUN78_00735: ABC transporter substrate-binding protein [K01999]
* MUN78_01305: ABC transporter substrate-binding protein [K01999]
* MUN78_01470: ABC transporter substrate-binding protein [K01999]
* MUN78_09640: ABC transporter substrate-binding protein [K01999]
* MUN78_13360: ABC transporter substrate-binding protein [K01999]
* MUN78_13720: branched-chain amino acid ABC transporter substrate-binding protein [K01999]
* MUN78_00725: branched-chain amino acid ABC transporter permease [K01997]
* MUN78_01290: branched-chain amino acid ABC transporter permease [K01997]
* MUN78_01475: hypothetical protein [K01997]
* MUN78_09645: branched-chain amino acid ABC transporter permease [K01997]
* MUN78_13355: ABC transporter permease [K01997, K01998]
* MUN78_13715: branched-chain amino acid ABC transporter permease [K01997]
* MUN78_00730: branched-chain amino acid ABC transporter permease [K01998]
* MUN78_01285: branched-chain amino acid ABC transporter permease [K01998]
* MUN78_01480: ATP-binding cassette domain-containing protein [K01995, K01998]
* MUN78_09650: ATP-binding cassette domain-containing protein [K01995, K01998]
* MUN78_13710: branched-chain amino acid ABC transporter ATP-binding protein/permease [K01995, K01998]
* MUN78_00715: ABC transporter ATP-binding protein [K01995]
* MUN78_01300: ABC transporter ATP-binding protein [K01995]
* MUN78_13350: ABC transporter ATP-binding protein [K01995]
* MUN78_00720: ABC transporter ATP-binding protein [K01996]
* MUN78_01295: ABC transporter ATP-binding protein [K01996]
* MUN78_01485: ATP-binding cassette domain-containing protein [K01996]
* MUN78_09655: ATP-binding cassette domain-containing protein [K01996]
* MUN78_13345: ABC transporter ATP-binding protein [K01996]
* MUN78_13705: ABC transporter ATP-binding protein [K01996]
* MUN78_04030: MetQ/NlpA family ABC transporter substrate-binding protein [K02073]
* MUN78_07395: MetQ/NlpA family ABC transporter substrate-binding protein [K02073]
* MUN78_04035: ABC transporter permease [K02072]
* MUN78_07385: ABC transporter permease [K02072]
* MUN78_04040: ATP-binding cassette domain-containing protein [K02071]
* MUN78_07390: ATP-binding cassette domain-containing protein [K02071]
* MUN78_10910: ABC transporter substrate-binding protein [K15580]
* MUN78_10905: ABC transporter permease [K15581]
* MUN78_10900: ABC transporter permease [K15582]
* MUN78_10895: ABC transporter ATP-binding protein [K10823, K15583]
* MUN78_15190: ABC transporter ATP-binding protein [K15583]
* MUN78_00510: ABC transporter ATP-binding protein [K10823]
* MUN78_12885: ATP-binding cassette domain-containing protein [K10823]
* MUN78_14470: ABC transporter ATP-binding protein [K10823]
* MUN78_00500: ABC transporter permease [K13891]
* fepB (MUN78_08895): Fe2+-enterobactin ABC transporter substrate-binding protein [K23185]
* MUN78_12680: iron-siderophore ABC transporter substrate-binding protein [K25286]
* MUN78_08890: iron ABC transporter permease [K23186]
* MUN78_12675: iron ABC transporter permease [K23186]
* MUN78_08885: iron chelate uptake ABC transporter family permease subunit [K23187]
* MUN78_12670: iron chelate uptake ABC transporter family permease subunit [K23187]
* MUN78_08880: ABC transporter ATP-binding protein [K23188; EC 7.2.2.17, 7.2.2.-]
* MUN78_06155: metal ABC transporter substrate-binding protein [K11601]
* MUN78_06145: metal ABC transporter permease [K11602]
* MUN78_06150: metal ABC transporter ATP-binding protein [K11603; EC 7.2.2.5]
* MUN78_16195: biotin transporter BioY [K03523]
* MUN78_16185: energy-coupling factor transporter transmembrane protein EcfT [K16783]
* MUN78_16190: energy-coupling factor ABC transporter ATP-binding protein [K16784; EC 7.6.2.-]
* MUN78_02280: ABC transporter permease [K09690]
* ftsX (MUN78_04860): permease-like cell division protein FtsX [K09811]
* ftsE (MUN78_04855): cell division ATP-binding protein FtsE [K09812]
* MUN78_12795: ABC transporter ATP-binding protein/permease [K18887]
* MUN78_12790: ABC transporter ATP-binding protein/permease [K18888]
* cydD (MUN78_07890): thiol reductant ABC exporter subunit CydD [K16013]

Name of this pathway: ABC transporters - Leucobacter allii
KEGG pathway lall02010
Class: Environmental Information Processing > Membrane transport
